Organism: Kosakonia quasisacchari. Proteins placed by automatic annotation (unreviewed entries).

Sub-pathway: 5-phospho-alpha-D-ribose 1-diphosphate from D-ribose 5-phosphate (route I)
Step 1 of 1: ribose-phosphate diphosphokinase (EC 2.7.6.1). Genes: prs (E0L21_10750, A0A4R0HFX6)
  D-ribose 5-phosphate + ATP = 5-phospho-alpha-D-ribose 1-diphosphate + AMP + H(+) [RHEA:15609]

Sub-pathway: 5-phospho-alpha-D-ribose 1-diphosphate from D-ribose 5-phosphate (route II)
Step 3 of 3: ribose 1,5-bisphosphate phosphokinase (EC 2.7.4.23). Genes: phnN (E0L21_04440, A0A4R0HW73)
  alpha-D-ribose 1,5-bisphosphate + ATP = 5-phospho-alpha-D-ribose 1-diphosphate + ADP [RHEA:20109]

Not placed at a step:
Member: phosphopentomutase (EC 5.4.2.7). Genes: deoB (E0L21_07700, A0A4V2M0S2)
  alpha-D-ribose 1-phosphate = D-ribose 5-phosphate [RHEA:18793]
  2-deoxy-alpha-D-ribose 1-phosphate = 2-deoxy-D-ribose 5-phosphate [RHEA:27658]

Pathway: 5-phospho-alpha-D-ribose 1-diphosphate biosynthesis (metabolic intermediate biosynthesis) in Kosakonia quasisacchari.
